MapMan bin: Coenzyme metabolism
Species: Secale cereale
Database: MapMan bin assignment (PLAZA 5.0)
Identifier: 7
Child terms with annotated genes: Coenzyme metabolism > molybdenum cofactor biosynthesis (8); Coenzyme metabolism > FMN/FAD biosynthesis (18); Coenzyme metabolism > iron-sulfur cluster assembly machinery (58); Coenzyme metabolism > tetrapyrrol biosynthesis (44); Coenzyme metabolism > chlorophyll metabolism (47); Coenzyme metabolism > phylloquinone biosynthesis (13); Coenzyme metabolism > lipoic acid biosynthesis (4); Coenzyme metabolism > thiamine pyrophosphate biosynthesis (17); Coenzyme metabolism > S-adenosyl methionine (SAM) cycle (6); Coenzyme metabolism > coenzyme A biosynthesis (13); Coenzyme metabolism > tetrahydrofolate metabolism (24); Coenzyme metabolism > biotin biosynthesis (6); Coenzyme metabolism > pyridoxalphosphate biosynthesis (4); Coenzyme metabolism > prenylquinone biosynthesis (29); Coenzyme metabolism > NAD/NADP biosynthesis (22)

Coenzyme metabolism > molybdenum cofactor biosynthesis (8):
- GWHGASIY000885
- GWHGASIY001310
- GWHGASIY009180
- GWHGASIY009182
- GWHGASIY011310
- GWHGASIY024592
- GWHGASIY032474
- GWHGASIY041321

Coenzyme metabolism > FMN/FAD biosynthesis (18):
GWHGASIY034088, GWHGASIY024934, GWHGASIY018676, GWHGASIY030119, GWHGASIY018178, GWHGASIY040461, GWHGASIY031440, GWHGASIY025990, GWHGASIY002049, GWHGASIY021513, GWHGASIY030117, GWHGASIY031847, GWHGASIY010336, GWHGASIY018677, GWHGASIY031442, GWHGASIY027862, GWHGASIY017911, GWHGASIY035376

Coenzyme metabolism > iron-sulfur cluster assembly machinery (58):
GWHGASIY012387, GWHGASIY025072, GWHGASIY021214, GWHGASIY032063, GWHGASIY027214, GWHGASIY009400, GWHGASIY016804, GWHGASIY015423, GWHGASIY038913, GWHGASIY015485, GWHGASIY011869, GWHGASIY026872, GWHGASIY017178, GWHGASIY025240, GWHGASIY028189, GWHGASIY038513, GWHGASIY021198, GWHGASIY028192, GWHGASIY019352, GWHGASIY015964, GWHGASIY020294, GWHGASIY025740, GWHGASIY042715, GWHGASIY005293, GWHGASIY001341,
GWHGASIY018447, GWHGASIY040739, GWHGASIY028555, GWHGASIY019145, GWHGASIY000029, GWHGASIY018626, GWHGASIY014067, GWHGASIY005759, GWHGASIY030351, GWHGASIY016026, GWHGASIY038047, GWHGASIY010989, GWHGASIY029415, GWHGASIY005313, GWHGASIY043439, GWHGASIY019990, GWHGASIY021891, GWHGASIY038423, GWHGASIY016207, GWHGASIY019144, GWHGASIY022291, GWHGASIY035276, GWHGASIY014073, GWHGASIY041742, GWHGASIY015953,
GWHGASIY042533, GWHGASIY025930, GWHGASIY026207, GWHGASIY015422, GWHGASIY015868, GWHGASIY019986, GWHGASIY042673, GWHGASIY017434

Coenzyme metabolism > tetrapyrrol biosynthesis (44):
- GWHGASIY015254
- GWHGASIY015245
- GWHGASIY037523
- GWHGASIY025579
- GWHGASIY022645
- GWHGASIY015224
- GWHGASIY001683
- GWHGASIY005009
- GWHGASIY025798
- GWHGASIY032759
- GWHGASIY025774
- GWHGASIY040471
- GWHGASIY031354
- GWHGASIY036067
- GWHGASIY043854
- GWHGASIY019934
- GWHGASIY029291
- GWHGASIY037526
- GWHGASIY031002
- GWHGASIY014894
- GWHGASIY011408
- GWHGASIY024416
- GWHGASIY021711
- GWHGASIY030830
- GWHGASIY040145
- GWHGASIY011613
- GWHGASIY002146
- GWHGASIY024555
- GWHGASIY021595
- GWHGASIY031356
- GWHGASIY032066
- GWHGASIY034801
- GWHGASIY023184
- GWHGASIY025797
- GWHGASIY008217
- GWHGASIY034766
- GWHGASIY019300
- GWHGASIY024552
- GWHGASIY020019
- GWHGASIY006767
- GWHGASIY000592
- GWHGASIY011616
- GWHGASIY021615
- GWHGASIY036074

Coenzyme metabolism > chlorophyll metabolism (47):
GWHGASIY003442, GWHGASIY006878, GWHGASIY013694, GWHGASIY026045, GWHGASIY023980, GWHGASIY012239, GWHGASIY022353, GWHGASIY001989, GWHGASIY006020, GWHGASIY030333, GWHGASIY014450, GWHGASIY029634, GWHGASIY035716, GWHGASIY042462, GWHGASIY027433, GWHGASIY011946, GWHGASIY042336, GWHGASIY043734, GWHGASIY039881, GWHGASIY003215, GWHGASIY029632, GWHGASIY035709, GWHGASIY019995, GWHGASIY033156, GWHGASIY023986,
GWHGASIY035708, GWHGASIY037643, GWHGASIY018097, GWHGASIY003073, GWHGASIY014726, GWHGASIY038411, GWHGASIY014770, GWHGASIY026640, GWHGASIY003440, GWHGASIY027867, GWHGASIY034386, GWHGASIY023995, GWHGASIY018885, GWHGASIY029630, GWHGASIY030507, GWHGASIY031381, GWHGASIY000848, GWHGASIY030560, GWHGASIY023916, GWHGASIY000849, GWHGASIY035159, GWHGASIY039180

Coenzyme metabolism > phylloquinone biosynthesis (13):
GWHGASIY001022 GWHGASIY018269 GWHGASIY015424 GWHGASIY039456 GWHGASIY019288 GWHGASIY015901 GWHGASIY036791 GWHGASIY019284 GWHGASIY009521 GWHGASIY032237 GWHGASIY013390 GWHGASIY031849 GWHGASIY037563

Coenzyme metabolism > lipoic acid biosynthesis (4):
- GWHGASIY009131
- GWHGASIY013950
- GWHGASIY024563
- GWHGASIY038942

Coenzyme metabolism > thiamine pyrophosphate biosynthesis (17):
GWHGASIY002961, GWHGASIY003153, GWHGASIY006499, GWHGASIY013889, GWHGASIY017023, GWHGASIY017024, GWHGASIY017334, GWHGASIY018125, GWHGASIY031415, GWHGASIY034524, GWHGASIY034526, GWHGASIY034530, GWHGASIY034542, GWHGASIY034544, GWHGASIY039220, GWHGASIY039362, GWHGASIY040215

Coenzyme metabolism > S-adenosyl methionine (SAM) cycle (6):
- GWHGASIY011354
- GWHGASIY011392
- GWHGASIY014853
- GWHGASIY031616
- GWHGASIY032486
- GWHGASIY032487

Coenzyme metabolism > coenzyme A biosynthesis (13):
GWHGASIY012518, GWHGASIY012745, GWHGASIY014365, GWHGASIY014435, GWHGASIY014600, GWHGASIY021119, GWHGASIY021182, GWHGASIY025256, GWHGASIY027446, GWHGASIY027453, GWHGASIY032388, GWHGASIY036485, GWHGASIY036634

Coenzyme metabolism > tetrahydrofolate metabolism (24):
- GWHGASIY000451
- GWHGASIY000460
- GWHGASIY001191
- GWHGASIY001203
- GWHGASIY002153
- GWHGASIY004380
- GWHGASIY007319
- GWHGASIY007603
- GWHGASIY011366
- GWHGASIY011524
- GWHGASIY014558
- GWHGASIY024153
- GWHGASIY025920
- GWHGASIY026378
- GWHGASIY029776
- GWHGASIY029778
- GWHGASIY030293
- GWHGASIY030420
- GWHGASIY030475
- GWHGASIY030829
- GWHGASIY031652
- GWHGASIY039130
- GWHGASIY040620
- GWHGASIY043737

Coenzyme metabolism > biotin biosynthesis (6):
GWHGASIY031557, GWHGASIY031325, GWHGASIY015851, GWHGASIY039039, GWHGASIY004069, GWHGASIY039043

Coenzyme metabolism > pyridoxalphosphate biosynthesis (4):
- GWHGASIY019498
- GWHGASIY022386
- GWHGASIY024608
- GWHGASIY030729

Coenzyme metabolism > prenylquinone biosynthesis (29):
GWHGASIY004588, GWHGASIY005384, GWHGASIY005747, GWHGASIY007072, GWHGASIY007074, GWHGASIY011284, GWHGASIY011854, GWHGASIY017633, GWHGASIY017644, GWHGASIY018078, GWHGASIY018092, GWHGASIY020449, GWHGASIY021624, GWHGASIY021759, GWHGASIY024244, GWHGASIY025158, GWHGASIY029715, GWHGASIY031026, GWHGASIY031452, GWHGASIY031454, GWHGASIY032387, GWHGASIY032859, GWHGASIY036589, GWHGASIY037143, GWHGASIY037145,
GWHGASIY040477, GWHGASIY040888, GWHGASIY043245, GWHGASIY043871

Coenzyme metabolism > NAD/NADP biosynthesis (22):
- GWHGASIY003230
- GWHGASIY008894
- GWHGASIY019118
- GWHGASIY043282
- GWHGASIY013426
- GWHGASIY041208
- GWHGASIY034013
- GWHGASIY009718
- GWHGASIY034973
- GWHGASIY032751
- GWHGASIY008214
- GWHGASIY006288
- GWHGASIY021141
- GWHGASIY030916
- GWHGASIY019112
- GWHGASIY016452
- GWHGASIY032090
- GWHGASIY035676
- GWHGASIY035169
- GWHGASIY027878
- GWHGASIY025939
- GWHGASIY025072
